A KEGG organism pathway
Organism: Aeromicrobium sp. A1-2 (Prokaryotes > Bacteria > Actinomycetota > Aeromicrobium)
The steps and any description are KEGG's general ones. This genome's genes are matched to them by orthology.

## Reaction sequence 1
1. D-Glucose 1-phosphate => dTDP-glucose. dTTP + D-Glucose 1-phosphate <=> Diphosphate + dTDP-glucose (R02328, EC 2.7.7.24). Catalysed by glucose-1-phosphate thymidylyltransferase: rfbA (C6I20_12545).
2. dTDP-glucose => dTDP-4-oxo-6-deoxy-D-glucose. dTDP-glucose <=> dTDP-4-oxo-6-deoxy-D-glucose + H2O (R06513, EC 4.2.1.46). Catalysed by dTDP-glucose 4,6-dehydratase: rfbB (C6I20_12550).
3. dTDP-4-oxo-6-deoxy-D-glucose <=> dTDP-4-dehydro-beta-L-rhamnose (R06514, EC 5.1.3.13). Catalysed by dTDP-4-dehydrorhamnose 3,5-epimerase/reductase: C6I20_12555.
4. dTDP-4-dehydro-beta-L-rhamnose => dTDP-L-rhamnose. dTDP-L-rhamnose + NADP+ <=> dTDP-4-dehydro-beta-L-rhamnose + NADPH + H+ (R02777, EC 1.1.1.133). Catalysed by dTDP-4-dehydrorhamnose 3,5-epimerase/reductase: C6I20_12555.

## Further reactions
* D-Glucose 6-phosphate <=> 1D-myo-Inositol 3-phosphate (R07324, EC 5.5.1.4). Catalysed by myo-inositol-1-phosphate synthase: C6I20_15620.
* 1D-myo-Inositol 3-phosphate => myo-Inositol. 1D-myo-Inositol 3-phosphate + H2O <=> myo-Inositol + Orthophosphate (R01187, EC 3.1.3.25). Catalysed by myo-inositol-1(or 4)-monophosphatase: C6I20_06155.
* myo-Inositol => 2,4,6/3,5-Pentahydroxycyclohexanone. myo-Inositol + NAD+ <=> 2,4,6/3,5-Pentahydroxycyclohexanone + NADH + H+ (R01183, EC 1.1.1.18). Catalysed by myo-inositol 2-dehydrogenase / D-chiro-inositol 1-dehydrogenase: C6I20_04155, C6I20_04160.
* D-Glucose => D-Glucose 6-phosphate. ATP + D-Glucose <=> ADP + D-Glucose 6-phosphate (R00299, EC 2.7.1.2). Catalysed by glucokinase: C6I20_05550, C6I20_05555.

This pathway is Streptomycin biosynthesis - Aeromicrobium sp. A1-2.
KEGG pathway aeb00521
Class: Metabolism > Biosynthesis of other secondary metabolites

## Modules complete in this genome
* dTDP-L-Rha biosynthesis, Glc-1P => dTDP-L-Rha (M00793)
